A KEGG organism pathway
Organism: Bifidobacterium animalis subsp. lactis Bl-04 (Prokaryotes > Bacteria > Actinomycetota > Bifidobacterium)
Projected from a reference pathway through KEGG orthologs, so not all of it need apply to this organism.

Genes:
secE (Balac_0308): preprotein translocase subunit SecE [K03073]
Balac_0849: hypothetical protein [K03075]
Balac_0402: preprotein translocase subunit SecY [K03076]
Balac_0819: hypothetical protein [K03210]
Balac_1628: Preprotein translocase subunit [K03217]
Balac_1110: preprotein translocase subunit SecA [K03070; EC 7.4.2.8]
Balac_0189: FtsY signal recognition particle [K03110]
Balac_0271: signal recognition particle protein [K03106; EC 3.6.5.4]

Name of this pathway: Bacterial secretion system - Bifidobacterium animalis subsp. lactis Bl-04
KEGG pathway blc03070
Class: Environmental Information Processing > Membrane transport
